One subsystem of Gut microbiome atlas model msp_0435, a genome-scale metabolic model of unclassified Oscillibacter (metagenomic species pangenome msp_0435): 37 reactions.
The model file names no subsystems; reactions are grouped by the subsystem or pathway that their identifiers have in BiGG, VMH, KEGG or MetaCyc, so a group may be only a fragment of its pathway.

reaction | equation | compartment | EC | gene rule | PMID
Acetyl-CoA:carbon-dioxide ligase (ADP-forming) | ATP + Acetyl-CoA + H2CO3 <=> ADP + Phosphate + H+ + Malonyl-CoA | cytosol | 6.4.1.2 | - | -
malonyl-ACP:[acyl-carrier-protein] transferase | Malonyl-CoA + ACP <=> CoA + Malonyl-acyl-carrierprotein- | cytosol | 2.3.1.0, 2.3.1.39, 2.3.1.85, 2.3.1.86 | - | -
Octanoyl-[acyl-carrier protein]:malonyl-[acyl-carrier-protein] | H+ + Octanoyl-ACP + Malonyl-acyl-carrierprotein- => CO2 + 3-oxodecanoyl-acp + ACP | cytosol | 2.3.1.41, 2.3.1.85, 2.3.1.86, 2.3.1.179, 2.3.1.180 | - | -
(3R)-3-Hydroxydecanoyl-[acyl-carrier-protein]:NADP+ oxidoreductase | NADPH + H+ + 3-oxodecanoyl-acp => NADP + (R)-3-Hydroxydecanoyl-[acyl-carrier protein] | cytosol | 1.1.1.100, 2.3.1.85, 2.3.1.86 | - | -
(3R)-3-Hydroxybutanoyl-[acyl-carrier-protein] hydro-lyase | (R)-3-Hydroxydecanoyl-[acyl-carrier protein] <=> H2O + (2E)-Decenoyl-[acp] | cytosol | 2.3.1.85, 2.3.1.86, 4.2.1.58, 4.2.1.60, 4.2.1.61 | - | -
Decanoyl-[acyl-carrier protein]:malonyl-CoA | NADH + H+ + (2E)-Decenoyl-[acp] => NAD + Decanoyl-ACP | cytosol | 1.3.1.9, 2.3.1.86 | - | -
Decanoyl-[acyl-carrier protein]:malonyl-[acyl-carrier-protein] | H+ + Decanoyl-ACP + Malonyl-acyl-carrierprotein- => CO2 + 3-oxododecanoyl-acp + ACP | cytosol | 2.3.1.41, 2.3.1.85, 2.3.1.86, 2.3.1.179, 2.3.1.180 | - | -
(3R)-3-Hydroxydodecanoyl-[acyl-carrier-protein]:NADP+ oxidoreductase | NADPH + H+ + 3-oxododecanoyl-acp => NADP + D-3-Hydroxydodecanoyl-[acp] | cytosol | 1.1.1.100, 2.3.1.85, 2.3.1.86 | - | -
(3R)-3-Hydroxybutanoyl-[acyl-carrier-protein] hydro-lyase | D-3-Hydroxydodecanoyl-[acp] <=> H2O + (2E)-Dodecenoyl-[acp] | cytosol | 2.3.1.85, 2.3.1.86, 4.2.1.58, 4.2.1.60, 4.2.1.61 | - | -
Dodecanoyl-[acyl-carrier protein]:malonyl-CoA | NADH + H+ + (2E)-Dodecenoyl-[acp] => NAD + Dodecanoyl-ACP | cytosol | 1.3.1.9, 2.3.1.86 | - | -
dodecanoyl-[acyl-carrier-protein]:malonyl-[acyl-carrier-protein] | H+ + Dodecanoyl-ACP + Malonyl-acyl-carrierprotein- => CO2 + 3-oxotetradecanoyl-acp + ACP | cytosol | 2.3.1.41, 2.3.1.85, 2.3.1.86, 2.3.1.179, 2.3.1.180 | - | -
(3R)-3-Hydroxytetradecanoyl-[acyl-carrier-protein]:NADP+ | NADPH + H+ + 3-oxotetradecanoyl-acp => NADP + HMA | cytosol | 1.1.1.100, 2.3.1.85, 2.3.1.86 | - | -
(3R)-3-Hydroxypalmitoyl-[acyl-carrier-protein] hydro-lyase | HMA <=> H2O + (2E)-Tetradecenoyl-[acp] | cytosol | 2.3.1.85, 2.3.1.86, 4.2.1.61 | - | -
Tetradecanoyl-[acyl-carrier protein]:malonyl-CoA | NADH + H+ + (2E)-Tetradecenoyl-[acp] => NAD + Myristoyl-ACP | cytosol | 1.3.1.9, 2.3.1.86 | - | -
Tetradecanoyl-[acyl-carrier protein]:malonyl-[acyl-carrier-protein] | H+ + Myristoyl-ACP + Malonyl-acyl-carrierprotein- => CO2 + 3-oxohexadecanoyl-acp + ACP | cytosol | 2.3.1.41, 2.3.1.85, 2.3.1.86, 2.3.1.179, 2.3.1.180 | - | -
(3R)-3-Hydroxypalmitoyl-[acyl-carrier-protein]:NADP+ oxidoreductase | NADPH + H+ + 3-oxohexadecanoyl-acp => NADP + R-3-hydroxypalmitoyl-acyl-carrierprotein- | cytosol | 1.1.1.100, 2.3.1.85, 2.3.1.86 | - | -
(3R)-3-Hydroxypalmitoyl-[acyl-carrier-protein] hydro-lyase | R-3-hydroxypalmitoyl-acyl-carrierprotein- <=> H2O + (2E)-Hexadecenoyl-[acp] | cytosol | 2.3.1.85, 2.3.1.86, 4.2.1.61 | - | -
Hexadecanoyl-[acyl-carrier protein]:malonyl-CoA | NADH + H+ + (2E)-Hexadecenoyl-[acp] => NAD + hexadecanoyl-acp | cytosol | 1.3.1.9, 2.3.1.86 | - | -
Dodecanoyl-[acyl-carrier-protein] hydrolase | H2O + Dodecanoyl-ACP => H+ + ddca + ACP | cytosol | 3.1.2.21, 3.1.2.14 | - | -
fatty-acyl-ACP hydrolase | H2O + Decanoyl-ACP => H+ + Decanoate + ACP | cytosol | 3.1.2.14, 3.1.2.- | - | -
butyryl-[acyl-carrier protein]:malonyl-[acyl-carrier-protein] | H+ + Butyryl-ACP + Malonyl-acyl-carrierprotein- => CO2 + 3-Oxohexanoyl-[acp] + ACP | cytosol | 2.3.1.41, 2.3.1.85, 2.3.1.86, 2.3.1.179, 2.3.1.180 | - | -
(3R)-3-Hydroxyhexanoyl-[acyl-carrier-protein]:NADP+ oxidoreductase | NADPH + H+ + 3-Oxohexanoyl-[acp] => NADP + D-3-Hydroxyhexanoyl-[acp] | cytosol | 1.1.1.100, 2.3.1.85, 2.3.1.86 | - | -
(3R)-3-Hydroxybutanoyl-[acyl-carrier-protein] hydro-lyase | D-3-Hydroxyhexanoyl-[acp] <=> H2O + (2E)-Hexenoyl-[acp] | cytosol | 2.3.1.85, 2.3.1.86, 4.2.1.58 | - | -
Hexanoyl-[acyl-carrier protein]:malonyl-CoA | NADH + H+ + (2E)-Hexenoyl-[acp] => NAD + Hexanoyl-ACP | cytosol | 1.3.1.9, 2.3.1.86 | - | -
hexanoyl-[acyl-carrier protein]:malonyl-[acyl-carrier-protein] | H+ + Hexanoyl-ACP + Malonyl-acyl-carrierprotein- => CO2 + 3-oxooctanoyl-acp + ACP | cytosol | 2.3.1.41, 2.3.1.85, 2.3.1.86, 2.3.1.179, 2.3.1.180 | - | -
(3R)-3-Hydroxyoctanoyl-[acyl-carrier-protein]:NADP+ oxidoreductase | NADPH + H+ + 3-oxooctanoyl-acp => NADP + (R)-3-Hydroxyoctanoyl-[acyl-carrier protein] | cytosol | 1.1.1.100, 2.3.1.85, 2.3.1.86 | - | -
(3R)-3-Hydroxybutanoyl-[acyl-carrier-protein] hydro-lyase | (R)-3-Hydroxyoctanoyl-[acyl-carrier protein] <=> H2O + (2E)-Octenoyl-[acp] | cytosol | 2.3.1.85, 2.3.1.86, 4.2.1.58, 4.2.1.59, 4.2.1.61 | - | -
Octanoyl-[acyl-carrier protein]:malonyl-CoA | NADH + H+ + (2E)-Octenoyl-[acp] => NAD + Octanoyl-ACP | cytosol | 1.3.1.9, 2.3.1.86 | - | -
fatty-acyl-ACP hydrolase | H2O + Octanoyl-ACP => H+ + octanoate + ACP | cytosol | 3.1.2.14, 3.1.2.- | - | -
Acyl-[acyl-carrier-protein]:malonyl-[acyl-carrier-protein] | H+ + Malonyl-acyl-carrierprotein- + Acetyl-ACP => CO2 + Acetoacetyl-ACP + ACP | cytosol | 2.3.1.41, 2.3.1.85, 2.3.1.86, 2.3.1.179, 2.3.1.180 | - | -
(3R)-3-Hydroxybutanoyl-[acyl-carrier protein]:NADP+ oxidoreductase | NADP + (R)-3-Hydroxybutanoyl-[acyl-carrier protein] <=> NADPH + H+ + Acetoacetyl-ACP | cytosol | 1.1.1.100, 2.3.1.85, 2.3.1.86 | - | -
Palmitate:CoA ligase (AMP-forming) | ATP + CoA + H+ + Palmitate => PPi + AMP + Palmitoyl-CoA | cytosol | 6.2.1.3 | - | -
(3R)-3-Hydroxybutanoyl-[acyl-carrier-protein] hydro-lyase | (R)-3-Hydroxybutanoyl-[acyl-carrier protein] <=> H2O + But-2-enoyl-[acyl-carrier protein] | cytosol | 4.2.1.58 | - | -
Butyryl-[acyl-carrier protein]:malonyl-CoA | NADH + H+ + But-2-enoyl-[acyl-carrier protein] => NAD + Butyryl-ACP | cytosol | 1.3.1.9, 2.3.1.86 | - | -
3oxoacyl-acp reductase (c18:0) | NADPH + H+ + 3-Oxostearoyl-[acp] => NADP + 3-Hydroxystearoyl-[acp] | cytosol | 1.1.1.100 | - | -
3hydroxyacyl-acp dehydratase (c18:0) | H2O + (2E)-Octadecenoyl-[acp] => 3-Hydroxystearoyl-[acp] | cytosol | 4.2.1.- | - | -
rxn07579 | NADH + H+ + (2E)-Octadecenoyl-[acp] => NAD + Stearoyl-[acyl-carrier protein] | cytosol | 1.3.1.- | - | -

Subsystem: Fatty acid biosynthesis